# KYNU
Organism: Homo sapiens
Evidence: text mining, prediction, high-throughput screens or automatic expansion of pathway diagrams; not curated as such by hand
Identifier: Q16719
Protein name: Kynureninase

Text-mined or predicted regulation:
- Transcription factors without a cited paper, each regulates transcription of KYNU: CEBPA, CTCF, E2F1, EGR1, ESR1, FOXA1, GATA2, GATA3, HNF4A, PRDM14, SOX2, TAL1, TFAP2C, TP53 [PAZAR, DoRothEA confidence D]; EP300, STAT3 [ENCODE-proximal]; HNF1B, SOX13 [ReMap, DoRothEA confidence D]; STAT1 [PAZAR, ReMap, DoRothEA confidence B]